Type IVB secretion/DNA transfer system in Candidatus Nucleicultrix amoebiphila FS5

Genome GCF_002117145.1 (Alphaproteobacteria); 1 of 7 orthologous groups present.

- DotG, Type IVB secretion/DNA transfer system protein DotG/IcmE, contains pentapeptide repeats (COG1357): GQ61_RS01105 (WP_085783537.1, 269 aa), GQ61_RS02195 (WP_085783732.1, 182 aa)
Not found in this genome: DotC (COG6034), DotD (COG6035), DotE (COG6036), DotF (COG6037), DotH (COG6038), DotN (COG6039)
